Fatty acid biosynthesis in Massilia atriviolacea

Class: Lipid metabolism. Proteins placed by automatic annotation (unreviewed entries).

Member: enoyl-[acyl-carrier-protein] reductase (NADH) (EC 1.3.1.9). Genes: fabI (EJB06_02990, A0A430HUD9)
  a 2,3-saturated acyl-[ACP] + NAD(+) = a (2E)-enoyl-[ACP] + NADH + H(+) [RHEA:10240]
Member: beta-ketoacyl-[acyl-carrier-protein] synthase III (EC 2.3.1.180). Genes: fabH (EJB06_17210, A0A430HKL8)
  malonyl-[ACP] + acetyl-CoA + H(+) = 3-oxobutanoyl-[ACP] + CO2 + CoA [RHEA:12080]
Member: 3-oxoacyl-[acyl-carrier-protein] reductase (EC 1.1.1.100). Genes: fabG (EJB06_17220, A0A430HKK3)
  a (3R)-hydroxyacyl-[ACP] + NADP(+) = a 3-oxoacyl-[ACP] + NADPH + H(+) [RHEA:17397]
Member: beta-ketoacyl-[acyl-carrier-protein] synthase I (EC 2.3.1.41); beta-ketoacyl-[acyl-carrier-protein] synthase II (EC 2.3.1.179). Genes: fabF (EJB06_17230, A0A430HKK6), fabF (EJB06_06400, A0A430HQM4)
  a fatty acyl-[ACP] + malonyl-[ACP] + H(+) = a 3-oxoacyl-[ACP] + holo-[ACP] + CO2 [RHEA:22836]
  (9Z)-hexadecenoyl-[ACP] + malonyl-[ACP] + H(+) = 3-oxo-(11Z)-octadecenoyl-[ACP] + holo-[ACP] + CO2 [RHEA:55040]
Other members. Genes: EJB06_24525 (A0A430HG59), acpP (EJB06_17225, A0A430HKK9)
